LPS lipid A biosynthesis in Frigoriglobus tundricola

Class: Bacterial outer membrane biogenesis. Proteins placed by automatic annotation (unreviewed entries).

Member: UDP-3-O-(3-hydroxymyristoyl)glucosamine N-acyltransferase (EC 2.3.1.191). Genes: lpxD (FTUN_8019, A0A6M5Z1X3)
  a UDP-3-O-[(3R)-3-hydroxyacyl]-alpha-D-glucosamine + a (3R)-hydroxyacyl-[ACP] = a UDP-2-N,3-O-bis[(3R)-3-hydroxyacyl]-alpha-D-glucosamine + holo-[ACP] + H(+) [RHEA:53836]
